Fatty acid beta-oxidation in Leptospira interrogans serovar Lai str. 56601

Class: Lipid metabolism. Proteins placed by automatic annotation (unreviewed entries).

Other members. Genes: caiD (LA_1032, Q8F7B6)
